A KEGG organism pathway
Organism: Neorhizobium sp. SOG26 (Prokaryotes > Bacteria > Alphaproteobacteria > Neorhizobium)
Genes are placed on KEGG's reference pathway by orthology. The organism may not use every step.

## Reaction sequence 1
(1) D-Glyceraldehyde 3-phosphate + Pyruvate <=> 1-Deoxy-D-xylulose 5-phosphate. Pyruvate + D-Glyceraldehyde 3-phosphate <=> 1-Deoxy-D-xylulose 5-phosphate + CO2 (R05636, EC 2.2.1.7). Catalysed by 1-deoxy-D-xylulose-5-phosphate synthase: CYG48_02005.
(2) 1-Deoxy-D-xylulose 5-phosphate => 2-C-Methyl-D-erythritol 4-phosphate. 2-C-Methyl-D-erythritol 4-phosphate + NADP+ <=> 1-Deoxy-D-xylulose 5-phosphate + NADPH + H+ (R05688, EC 1.1.1.267). Catalysed by 1-deoxy-D-xylulose-5-phosphate reductoisomerase: CYG48_13435.
(3) 2-C-Methyl-D-erythritol 4-phosphate => 4-(Cytidine 5'-diphospho)-2-C-methyl-D-erythritol. 2-C-Methyl-D-erythritol 4-phosphate + CTP <=> 4-(Cytidine 5'-diphospho)-2-C-methyl-D-erythritol + Diphosphate (R05633, EC 2.7.7.60). Catalysed by 2-C-methyl-D-erythritol 4-phosphate cytidylyltransferase / 2-C-methyl-D-erythritol 2,4-cyclodiphosphate synthase: ispDF (CYG48_08030).
(4) 4-(Cytidine 5'-diphospho)-2-C-methyl-D-erythritol => 2-Phospho-4-(cytidine 5'-diphospho)-2-C-methyl-D-erythritol. 4-(Cytidine 5'-diphospho)-2-C-methyl-D-erythritol + ATP <=> 2-Phospho-4-(cytidine 5'-diphospho)-2-C-methyl-D-erythritol + ADP (R05634, EC 2.7.1.148). Catalysed by 4-diphosphocytidyl-2-C-methyl-D-erythritol kinase: CYG48_01845.
(5) 2-Phospho-4-(cytidine 5'-diphospho)-2-C-methyl-D-erythritol => 2-C-Methyl-D-erythritol 2,4-cyclodiphosphate. 2-Phospho-4-(cytidine 5'-diphospho)-2-C-methyl-D-erythritol <=> 2-C-Methyl-D-erythritol 2,4-cyclodiphosphate + CMP (R05637, EC 4.6.1.12). Catalysed by 2-C-methyl-D-erythritol 4-phosphate cytidylyltransferase / 2-C-methyl-D-erythritol 2,4-cyclodiphosphate synthase: ispDF.
(6) 2-C-Methyl-D-erythritol 2,4-cyclodiphosphate => 1-Hydroxy-2-methyl-2-butenyl 4-diphosphate. 2-C-Methyl-D-erythritol 2,4-cyclodiphosphate + 2 Reduced ferredoxin <=> 1-Hydroxy-2-methyl-2-butenyl 4-diphosphate + H2O + 2 Oxidized ferredoxin (R08689, EC 1.17.7.1). Catalysed by (E)-4-hydroxy-3-methylbut-2-enyl-diphosphate synthase: ispG (CYG48_14205). Alternatively: 1-Hydroxy-2-methyl-2-butenyl 4-diphosphate + H2O + Oxidized flavodoxin <=> 2-C-Methyl-D-erythritol 2,4-cyclodiphosphate + Reduced flavodoxin (R10859, EC 1.17.7.3). Catalysed by (E)-4-hydroxy-3-methylbut-2-enyl-diphosphate synthase: ispG.
(7) 1-Hydroxy-2-methyl-2-butenyl 4-diphosphate => Isopentenyl diphosphate. 1-Hydroxy-2-methyl-2-butenyl 4-diphosphate + 2 Reduced ferredoxin + 2 H+ <=> Isopentenyl diphosphate + 2 Oxidized ferredoxin + H2O (R05884, EC 1.17.7.4). Catalysed by 4-hydroxy-3-methylbut-2-en-1-yl diphosphate reductase: ispH (CYG48_02200).
(8) Isopentenyl diphosphate <=> Dimethylallyl diphosphate (R01123, EC 5.3.3.2). Catalysed by isopentenyl-diphosphate Delta-isomerase: CYG48_12255.

## Reaction sequence 2
(1) Dimethylallyl diphosphate + Isopentenyl diphosphate => Geranyl diphosphate. Dimethylallyl diphosphate + Isopentenyl diphosphate <=> Diphosphate + Geranyl diphosphate (R01658, EC 2.5.1.1). Catalysed by farnesyl diphosphate synthase: CYG48_14190; geranylgeranyl diphosphate synthase, type II: CYG48_12260.
(2) Geranyl diphosphate + Isopentenyl diphosphate => trans,trans-Farnesyl diphosphate. Geranyl diphosphate + Isopentenyl diphosphate <=> Diphosphate + trans,trans-Farnesyl diphosphate (R02003, EC 2.5.1.10). Catalysed by farnesyl diphosphate synthase: CYG48_14190; geranylgeranyl diphosphate synthase, type II: CYG48_12260.
(3) trans,trans-Farnesyl diphosphate + Isopentenyl diphosphate => Geranylgeranyl diphosphate. trans,trans-Farnesyl diphosphate + Isopentenyl diphosphate <=> Diphosphate + Geranylgeranyl diphosphate (R02061, EC 2.5.1.29). Catalysed by geranylgeranyl diphosphate synthase, type II: CYG48_12260.

## Further reactions
* Acetyl-CoA <=> Acetoacetyl-CoA. 2 Acetyl-CoA <=> CoA + Acetoacetyl-CoA (R00238, EC 2.3.1.9). Catalysed by acetyl-CoA C-acetyltransferase: CYG48_00685, CYG48_14165, CYG48_14305.
* 1-Hydroxy-2-methyl-2-butenyl 4-diphosphate => Dimethylallyl diphosphate. Dimethylallyl diphosphate + 2 Oxidized ferredoxin + H2O <=> 1-Hydroxy-2-methyl-2-butenyl 4-diphosphate + 2 Reduced ferredoxin + 2 H+ (R08210, EC 1.17.7.4). Catalysed by 4-hydroxy-3-methylbut-2-en-1-yl diphosphate reductase: ispH.
* trans,trans-Farnesyl diphosphate => di-trans,poly-cis-Undecaprenyl diphosphate. trans,trans-Farnesyl diphosphate + 8 Isopentenyl diphosphate <=> di-trans,poly-cis-Undecaprenyl diphosphate + 8 Diphosphate (R06447, EC 2.5.1.31). Catalysed by undecaprenyl diphosphate synthase: CYG48_06395.
* trans,trans-Farnesyl diphosphate => all-trans-Octaprenyl diphosphate. trans,trans-Farnesyl diphosphate + 5 Isopentenyl diphosphate <=> all-trans-Octaprenyl diphosphate + 5 Diphosphate (R09248, EC 2.5.1.90). Catalysed by octaprenyl-diphosphate synthase: CYG48_01855.

## Compounds on the reference map, across all species
Pyruvate; Acetyl-CoA; D-Glyceraldehyde 3-phosphate; Isopentenyl diphosphate; Dimethylallyl diphosphate; Acetoacetyl-CoA; Geranyl diphosphate; Geranylgeranyl diphosphate; (S)-3-Hydroxy-3-methylglutaryl-CoA; (R)-Mevalonate; trans,trans-Farnesyl diphosphate; (R)-5-Phosphomevalonate; (2E,6E)-Farnesol; (R)-5-Diphosphomevalonate; all-trans-Hexaprenyl diphosphate; cis-1,4-Polyisoprene; 2-trans,6-trans-Farnesal; all-trans-Nonaprenyl diphosphate; all-trans-Octaprenyl diphosphate; all-trans-Heptaprenyl diphosphate; all-trans-Pentaprenyl diphosphate; Protein C-terminal S-farnesyl-L-cysteine; di-trans,poly-cis-Undecaprenyl diphosphate; Protein C-terminal S-farnesyl-L-cysteine methyl ester; Phytyl diphosphate; ditrans,polycis-Polyprenyl diphosphate; Polyprenol; 2-C-Methyl-D-erythritol 4-phosphate; 4-(Cytidine 5'-diphospho)-2-C-methyl-D-erythritol; 2-Phospho-4-(cytidine 5'-diphospho)-2-C-methyl-D-erythritol; 1-Deoxy-D-xylulose 5-phosphate; 2-C-Methyl-D-erythritol 2,4-cyclodiphosphate; 1-Hydroxy-2-methyl-2-butenyl 4-diphosphate; Isoprene; 2-cis,6-trans-Farnesyl diphosphate; all-trans-Decaprenyl diphosphate; trans,octacis-Decaprenyl diphosphate; Farnesylcysteine; 2-cis,6-cis-Farnesyl diphosphate; tritrans,heptacis-Undecaprenyl diphosphate; trans,polycis-Polyprenyl diphosphate; S-Farnesyl protein; trans,trans-Farnesyl phosphate; Isopentenyl phosphate; (R)-Mevalonate 3-phosphate; (R)-Mevalonate 3,5-bisphosphate; trans-Anhydromevalonate 5-phosphate

Name of this pathway: Terpenoid backbone biosynthesis - Neorhizobium sp. SOG26
KEGG pathway neo00900
Class: Metabolism > Metabolism of terpenoids and polyketides

Terpenoids, also known as isoprenoids, are a large class of natural products consisting of isoprene (C5) units. There are two biosynthetic pathways, the mevalonate pathway and the non-mevalonate pathway or the MEP/DOXP pathway, for the terpenoid building blocks: isopentenyl diphosphate (IPP) and dimethylallyl diphosphate (DMAPP). The action of prenyltransferases then generates higher-order building blocks: geranyl diphosphate (GPP), farsenyl diphosphate (FPP), and geranylgeranyl diphosphate (GGPP), which are the precursors of monoterpenoids (C10), sesquiterpenoids (C15), and diterpenoids (C20), respectively. Condensation of these building blocks gives rise to the precursors of sterols (C30) and carotenoids (C40). The MEP/DOXP pathway is absent in higher animals and fungi, but in green plants the MEP/DOXP and mevalonate pathways co-exist in separate cellular compartments. The MEP/DOXP pathway, operating in the plastids, is responsible for the formation of essential oil monoterpenes and linalyl acetate, some sesquiterpenes, diterpenes, and carotenoids and phytol. The mevalonate pathway, operating in the cytosol, gives rise to triterpenes, sterols, and most sesquiterpenes.

## Modules complete in this genome
* C10-C20 isoprenoid biosynthesis, bacteria (M00364)
* C5 isoprenoid biosynthesis, non-mevalonate pathway (M00096)

## Related pathways
* Glycolysis / Gluconeogenesis; Ubiquinone and other terpenoid-quinone biosynthesis; Cysteine and methionine metabolism; Carotenoid biosynthesis
